Glycosaminoglycan degradation in Aspergillus oryzae
Subsystem of panAsp_v2 (panAsp-GEM), a genome-scale metabolic model of Aspergillus oryzae. It holds 4 reactions and 2 genes.

- H2O + G13073 ⇌ sulfate + G13074 in the cytoplasm. N-acetyl-D-glucosamine-6-sulfate 6-sulfohydrolase (EC 3.1.6.14), encoded by cluster_3346. Added from OtherAsp via addRxnsAndMets()
- H2O + (GlcA)1(GlcNAc)1(S)1 ⇌ sulfate + (GlcA)1(GlcNAc)1 in the cytoplasm. N-acetyl-D-glucosamine-6-sulfate 6-sulfohydrolase (EC 3.1.6.14), encoded by cluster_3346. Added from OtherAsp via addRxnsAndMets()
- H2O + G13073 ⇌ sulfate + G13074 in the extracellular. N-acetyl-D-glucosamine-6-sulfate 6-sulfohydrolase (EC 3.1.6.14), encoded by cluster_7455. Added from OtherAsp via addRxnsAndMets()
- H2O + (GlcA)1(GlcNAc)1(S)1 ⇌ sulfate + (GlcA)1(GlcNAc)1 in the extracellular. N-acetyl-D-glucosamine-6-sulfate 6-sulfohydrolase (EC 3.1.6.14), encoded by cluster_7455. Added from OtherAsp via addRxnsAndMets()